Organism: Enterococcus hermanniensis. Proteins placed by automatic annotation (unreviewed entries).

Sub-pathway: NH(3) and pyruvate from L-alanine
Step 1 of 1: alanine dehydrogenase (EC 1.4.1.1). Genes: RV04_GL001333 (A0A1L8TPF9)
  L-alanine + NAD(+) + H2O = pyruvate + NH4(+) + NADH + H(+) [RHEA:18405]

Pathway: L-alanine degradation via dehydrogenase pathway (amino-acid degradation) in Enterococcus hermanniensis.
